AHYPO_013312 targets
Amaranthus hypochondriacus, PlantRegMap

Method: promoter scan with the factor's binding motif, no further support

Genes with the motif in their promoter (637):
AHYPO_005640, AHYPO_006731, AHYPO_000631, AHYPO_022661, AHYPO_021134, AHYPO_002294, AHYPO_001461, AHYPO_000690, AHYPO_000649, AHYPO_003823, AHYPO_012723, AHYPO_009882, AHYPO_010265, AHYPO_003920, AHYPO_019063, AHYPO_008663, AHYPO_009611, AHYPO_005724, AHYPO_017083, AHYPO_012327, AHYPO_017197, AHYPO_001049, AHYPO_008163, AHYPO_008293, AHYPO_008601,
AHYPO_008835, AHYPO_018271, AHYPO_022217, AHYPO_000910, AHYPO_016955, AHYPO_006125, AHYPO_007695, AHYPO_009426, AHYPO_002464, AHYPO_009228, AHYPO_001603, AHYPO_009375, AHYPO_005294, AHYPO_001943, AHYPO_014044, AHYPO_020886, AHYPO_009090, AHYPO_017953, AHYPO_003409, AHYPO_007706, AHYPO_003524, AHYPO_015144, AHYPO_005622, AHYPO_012157, AHYPO_022123,
AHYPO_009881, AHYPO_003416, AHYPO_017903, AHYPO_017305, AHYPO_003521, AHYPO_007508, AHYPO_010303, AHYPO_001774, AHYPO_007214, AHYPO_004843, AHYPO_001141, AHYPO_021995, AHYPO_015218, AHYPO_011635, AHYPO_004798, AHYPO_005465, AHYPO_017948, AHYPO_012523, AHYPO_010841, AHYPO_022971, AHYPO_021897, AHYPO_002209, AHYPO_015154, AHYPO_001804, AHYPO_007537,
AHYPO_010123, AHYPO_005069, AHYPO_008417, AHYPO_007340, AHYPO_016273, AHYPO_010141, AHYPO_000117, AHYPO_021044, AHYPO_000459, AHYPO_022379, AHYPO_003828, AHYPO_001903, AHYPO_002291, AHYPO_013880, AHYPO_014188, AHYPO_008099, AHYPO_010258, AHYPO_000937, AHYPO_019369, AHYPO_011955, AHYPO_012859, AHYPO_016266, AHYPO_004083, AHYPO_007698, AHYPO_008394,
AHYPO_012257, AHYPO_012964, AHYPO_012210, AHYPO_001480, AHYPO_021296, AHYPO_014073, AHYPO_015631, AHYPO_004349, AHYPO_019282, AHYPO_002709, AHYPO_001911, AHYPO_016005, AHYPO_001304, AHYPO_006702, AHYPO_019364, AHYPO_007427, AHYPO_018073, AHYPO_000965, AHYPO_012773, AHYPO_014288, AHYPO_001793, AHYPO_002811, AHYPO_002296, AHYPO_016169, AHYPO_014706,
AHYPO_015930, AHYPO_008554, AHYPO_018189, AHYPO_017506, AHYPO_007825, AHYPO_005988, AHYPO_006670, AHYPO_002154, AHYPO_013295, AHYPO_017899, AHYPO_009785, AHYPO_007162, AHYPO_007615, AHYPO_011907, AHYPO_007558, AHYPO_010560, AHYPO_015288, AHYPO_020761, AHYPO_012704, AHYPO_010290, AHYPO_021412, AHYPO_007573, AHYPO_013979, AHYPO_001635, AHYPO_003153,
AHYPO_008336, AHYPO_003860, AHYPO_022628, AHYPO_016893, AHYPO_011399, AHYPO_012304, AHYPO_009815, AHYPO_008281, AHYPO_019403, AHYPO_016182, AHYPO_001283, AHYPO_000533, AHYPO_019105, AHYPO_004115, AHYPO_014548, AHYPO_010800, AHYPO_009615, AHYPO_013926, AHYPO_003722, AHYPO_013918, AHYPO_012099, AHYPO_010122, AHYPO_011914, AHYPO_001925, AHYPO_001974,
AHYPO_007287, AHYPO_001053, AHYPO_008354, AHYPO_003834, AHYPO_004885, AHYPO_002807, AHYPO_020364, AHYPO_021871, AHYPO_001125, AHYPO_018723, AHYPO_013907, AHYPO_011912, AHYPO_001932, AHYPO_016902, AHYPO_005508, AHYPO_006029, AHYPO_007296, AHYPO_007980, AHYPO_004819, AHYPO_011680, AHYPO_007968, AHYPO_011883, AHYPO_005218, AHYPO_018231, AHYPO_008314,
AHYPO_012743, AHYPO_018205, AHYPO_015606, AHYPO_012436, AHYPO_020950, AHYPO_015438, AHYPO_022995, AHYPO_018462, AHYPO_014647, AHYPO_005956, AHYPO_006168, AHYPO_001149, AHYPO_003651, AHYPO_014835, AHYPO_006907, AHYPO_008959, AHYPO_018476, AHYPO_001558, AHYPO_012861, AHYPO_002480, AHYPO_008030, AHYPO_019371, AHYPO_005924, AHYPO_007275, AHYPO_004943,
AHYPO_014045, AHYPO_016966, AHYPO_011147, AHYPO_021842, AHYPO_021893, AHYPO_004833, AHYPO_006131, AHYPO_003148, AHYPO_004279, AHYPO_015657, AHYPO_009557, AHYPO_020451, AHYPO_011712, AHYPO_020134, AHYPO_011798, AHYPO_000251, AHYPO_018309, AHYPO_020021, AHYPO_010827, AHYPO_009111, AHYPO_019474, AHYPO_008568, AHYPO_015737, AHYPO_010927, AHYPO_010440,
AHYPO_008581, AHYPO_020054, AHYPO_014516, AHYPO_002687, AHYPO_010108, AHYPO_019005, AHYPO_016061, AHYPO_022477, AHYPO_009836, AHYPO_004513, AHYPO_004687, AHYPO_013187, AHYPO_009378, AHYPO_000066, AHYPO_022662, AHYPO_002217, AHYPO_018767, AHYPO_019473, AHYPO_012884, AHYPO_004254, AHYPO_020975, AHYPO_015964, AHYPO_005427, AHYPO_021393, AHYPO_013492,
AHYPO_012621, AHYPO_020658, AHYPO_005298, AHYPO_020953, AHYPO_010891, AHYPO_021643, AHYPO_019620, AHYPO_004961, AHYPO_014920, AHYPO_017301, AHYPO_003720, AHYPO_018996, AHYPO_006092, AHYPO_023020, AHYPO_005412, AHYPO_010017, AHYPO_012539, AHYPO_017159, AHYPO_006311, AHYPO_005580, AHYPO_012190, AHYPO_010306, AHYPO_013261, AHYPO_001965, AHYPO_001808,
AHYPO_001859, AHYPO_004288, AHYPO_000159, AHYPO_018840, AHYPO_022008, AHYPO_013469, AHYPO_018997, AHYPO_012014, AHYPO_011988, AHYPO_021060, AHYPO_015183, AHYPO_012130, AHYPO_010658, AHYPO_010714, AHYPO_022931, AHYPO_013680, AHYPO_020307, AHYPO_011591, AHYPO_019194, AHYPO_007836, AHYPO_016676, AHYPO_003554, AHYPO_020693, AHYPO_001745, AHYPO_001453,
AHYPO_014426, AHYPO_014572, AHYPO_006073, AHYPO_006230, AHYPO_006689, AHYPO_020129, AHYPO_008664, AHYPO_013145, AHYPO_014936, AHYPO_015060, AHYPO_019363, AHYPO_015992, AHYPO_006263, AHYPO_005239, AHYPO_005935, AHYPO_000897, AHYPO_006824, AHYPO_021427, AHYPO_020569, AHYPO_013751, AHYPO_020863, AHYPO_000886, AHYPO_003976, AHYPO_015826, AHYPO_000339,
AHYPO_007684, AHYPO_004065, AHYPO_019748, AHYPO_020072, AHYPO_018260, AHYPO_002551, AHYPO_002833, AHYPO_005437, AHYPO_023001, AHYPO_017637, AHYPO_022239, AHYPO_006048, AHYPO_013814, AHYPO_010691, AHYPO_007294, AHYPO_021374, AHYPO_016830, AHYPO_010748, AHYPO_015411, AHYPO_010847, AHYPO_009728, AHYPO_021719, AHYPO_009729, AHYPO_012205, AHYPO_003072,
AHYPO_007630, AHYPO_009833, AHYPO_015128, AHYPO_001326, AHYPO_008476, AHYPO_009137, AHYPO_018032, AHYPO_018314, AHYPO_013005, AHYPO_013269, AHYPO_003008, AHYPO_015276, AHYPO_013490, AHYPO_022842, AHYPO_007450, AHYPO_016511, AHYPO_000192, AHYPO_009321, AHYPO_000598, AHYPO_022760, AHYPO_015081, AHYPO_007838, AHYPO_016194, AHYPO_021589, AHYPO_012172,
AHYPO_014209, AHYPO_019526, AHYPO_001625, AHYPO_014057, AHYPO_005432, AHYPO_000120, AHYPO_013585, AHYPO_005352, AHYPO_004137, AHYPO_013765, AHYPO_016800, AHYPO_008694, AHYPO_014304, AHYPO_011020, AHYPO_001147, AHYPO_018417, AHYPO_015637, AHYPO_001955, AHYPO_012078, AHYPO_011280, AHYPO_006897, AHYPO_001033, AHYPO_019550, AHYPO_005978, AHYPO_002640,
AHYPO_004949, AHYPO_009811, AHYPO_012454, AHYPO_008708, AHYPO_003548, AHYPO_015787, AHYPO_011625, AHYPO_017161, AHYPO_010138, AHYPO_019963, AHYPO_013618, AHYPO_005119, AHYPO_015646, AHYPO_008837, AHYPO_001637, AHYPO_007794, AHYPO_020716, AHYPO_017464, AHYPO_006578, AHYPO_020084, AHYPO_017463, AHYPO_011487, AHYPO_015314, AHYPO_000175, AHYPO_004398,
AHYPO_021853, AHYPO_003891, AHYPO_001315, AHYPO_019952, AHYPO_022178, AHYPO_000843, AHYPO_019527, AHYPO_008707, AHYPO_022752, AHYPO_007685, AHYPO_020875, AHYPO_014390, AHYPO_012748, AHYPO_016822, AHYPO_003308, AHYPO_020306, AHYPO_018841, AHYPO_021468, AHYPO_022948, AHYPO_007350, AHYPO_015422, AHYPO_000800, AHYPO_016577, AHYPO_003982, AHYPO_000185,
AHYPO_002983, AHYPO_013500, AHYPO_009119, AHYPO_000098, AHYPO_016823, AHYPO_007311, AHYPO_011225, AHYPO_002031, AHYPO_014758, AHYPO_001766, AHYPO_000097, AHYPO_006066, AHYPO_015749, AHYPO_017082, AHYPO_001606, AHYPO_008237, AHYPO_010934, AHYPO_001588, AHYPO_007503, AHYPO_005926, AHYPO_014639, AHYPO_009380, AHYPO_014829, AHYPO_016417, AHYPO_018511,
AHYPO_014733, AHYPO_021750, AHYPO_000195, AHYPO_012389, AHYPO_010119, AHYPO_015421, AHYPO_010977, AHYPO_009736, AHYPO_020074, AHYPO_021638, AHYPO_012452, AHYPO_012315, AHYPO_022268, AHYPO_017388, AHYPO_017735, AHYPO_002613, AHYPO_019778, AHYPO_003656, AHYPO_013939, AHYPO_018833, AHYPO_001729, AHYPO_002617, AHYPO_007967, AHYPO_010459, AHYPO_008491,
AHYPO_006659, AHYPO_015284, AHYPO_010118, AHYPO_000732, AHYPO_012799, AHYPO_009748, AHYPO_015494, AHYPO_022922, AHYPO_004582, AHYPO_005070, AHYPO_019738, AHYPO_020195, AHYPO_002588, AHYPO_005532, AHYPO_008309, AHYPO_018318, AHYPO_002655, AHYPO_005477, AHYPO_004754, AHYPO_001772, AHYPO_017707, AHYPO_008913, AHYPO_017855, AHYPO_022961, AHYPO_004834,
AHYPO_001082, AHYPO_007742, AHYPO_006656, AHYPO_019210, AHYPO_006934, AHYPO_016449, AHYPO_001160, AHYPO_018563, AHYPO_010111, AHYPO_011970, AHYPO_001224, AHYPO_005273, AHYPO_014130, AHYPO_018521, AHYPO_010516, AHYPO_006435, AHYPO_017152, AHYPO_020959, AHYPO_010369, AHYPO_008848, AHYPO_002158, AHYPO_021728, AHYPO_009292, AHYPO_012865, AHYPO_012667,
AHYPO_000163, AHYPO_012507, AHYPO_000935, AHYPO_000740, AHYPO_009937, AHYPO_012903, AHYPO_015582, AHYPO_000963, AHYPO_004335, AHYPO_003957, AHYPO_020940, AHYPO_001773, AHYPO_009536, AHYPO_014674, AHYPO_018090, AHYPO_011404, AHYPO_005055, AHYPO_009434, AHYPO_003871, AHYPO_005100, AHYPO_018374, AHYPO_012350, AHYPO_022933, AHYPO_015745, AHYPO_003298,
AHYPO_010606, AHYPO_007563, AHYPO_004555, AHYPO_016563, AHYPO_022735, AHYPO_011804, AHYPO_015968, AHYPO_019979, AHYPO_013211, AHYPO_016457, AHYPO_016331, AHYPO_008560, AHYPO_005971, AHYPO_015985, AHYPO_000602, AHYPO_022786, AHYPO_022833, AHYPO_017918, AHYPO_006464, AHYPO_008319, AHYPO_009626, AHYPO_008503, AHYPO_004823, AHYPO_018204, AHYPO_013787,
AHYPO_011808, AHYPO_015614, AHYPO_021675, AHYPO_009299, AHYPO_021058, AHYPO_017276, AHYPO_003415, AHYPO_002361, AHYPO_018757, AHYPO_011235, AHYPO_012860, AHYPO_014755
